Organism: Spiroplasma eriocheiris. Proteins placed by automatic annotation (unreviewed entries).

Other members. Genes: lsp (SERIO_v1c07500, A0A0H3XMR1)

Pathway: lipoprotein biosynthesis (signal peptide cleavage) (protein modification) in Spiroplasma eriocheiris.
